Mycobactin biosynthesis in Kribbella caucasensis

Class: Siderophore biosynthesis. Proteins placed by automatic annotation (unreviewed entries).

Other members. Genes: EV643_12296 (A0A4R6JM53), EV643_11322 (A0A4R6K8U2), EV643_104116 (A0A4R6KHW5)
